UTP14C: predicted functional interactions
Reactome functional interaction network. Organism: Homo sapiens.

UTP14C has a predicted functional interaction (classifier score) with RRP9 (0.90), UTP14A (0.95), UTP18 (0.92), UTP25 (0.91).